Organism: Beta vulgaris
Source: MapMan bin assignment (PLAZA 5.0)

Genes assigned to this bin (1):
- EL10Ac8g19183

MapMan bin: Phytohormone action > salicylic acid > perception and signal transduction > receptor protein (NPR1)
Identifier: 11.8.2.2
Parent bin: Phytohormone action > salicylic acid > perception and signal transduction
